Organism: Stieleria neptunia. Proteins placed by automatic annotation (unreviewed entries).

Other members. Genes: efp (Enr13x_54090, A0A518HXD8)

Pathway: polypeptide chain elongation (protein biosynthesis) in Stieleria neptunia.
